# Gdpd5
Organism: Rattus norvegicus (translated from human by orthology)
Identifier: A0A8I6GK08

Regulation collected from pathway and interaction resources:
1. A0A0G2JSI8 regulates transcription of Gdpd5 [HTRIdb; PMID 20610535]